Organism: Streptomyces kaniharaensis. Proteins placed by automatic annotation (unreviewed entries).

Sub-pathway: N(2)-acetyl-L-ornithine from L-glutamate
Step 1 of 4: amino-acid N-acetyltransferase (EC 2.3.1.1); glutamate N-acetyltransferase (EC 2.3.1.35). Genes: argJ (F7Q99_03955, A0A6N7KLM8)
  L-glutamate + acetyl-CoA = N-acetyl-L-glutamate + CoA + H(+) [RHEA:24292]
  N(2)-acetyl-L-ornithine + L-glutamate = N-acetyl-L-glutamate + L-ornithine [RHEA:15349]
Step 2 of 4: acetylglutamate kinase (EC 2.7.2.8). Genes: argB (F7Q99_03950, A0A6N7KLY2)
  N-acetyl-L-glutamate + ATP = N-acetyl-L-glutamyl 5-phosphate + ADP [RHEA:14629]
Step 3 of 4: N-acetyl-gamma-glutamyl-phosphate reductase (EC 1.2.1.38). Genes: argC (F7Q99_03960, A0A6N7KIY5)
  N-acetyl-L-glutamate 5-semialdehyde + phosphate + NADP(+) = N-acetyl-L-glutamyl 5-phosphate + NADPH + H(+) [RHEA:21588]
Step 4 of 4: acetylornithine transaminase (EC 2.6.1.11). Genes: argD (F7Q99_03945, A0A6N7KM73)
  N(2)-acetyl-L-ornithine + 2-oxoglutarate = N-acetyl-L-glutamate 5-semialdehyde + L-glutamate [RHEA:18049]

Sub-pathway: carbamoyl phosphate from bicarbonate
Step 1 of 1: carbamoyl-phosphate synthase (glutamine-hydrolyzing) (EC 6.3.5.5). Genes: carA (F7Q99_03495, A0A6N7KLZ4)
  hydrogencarbonate + L-glutamine + 2 ATP + H2O = carbamoyl phosphate + L-glutamate + 2 ADP + phosphate + 2 H(+) [RHEA:18633]
  L-glutamine + H2O = L-glutamate + NH4(+) [RHEA:15889]
Step 1 of 1: carbamoyl-phosphate synthase (glutamine-hydrolyzing) (EC 6.3.5.5); carbamoyl-phosphate synthase (ammonia) (EC 6.3.4.16). Genes: carB (F7Q99_03490, A0A6N7KIY8)
  hydrogencarbonate + L-glutamine + 2 ATP + H2O = carbamoyl phosphate + L-glutamate + 2 ADP + phosphate + 2 H(+) [RHEA:18633]
  hydrogencarbonate + NH4(+) + 2 ATP = carbamoyl phosphate + 2 ADP + phosphate + 2 H(+) [RHEA:18029]

Sub-pathway: L-arginine from L-ornithine and carbamoyl phosphate
Step 2 of 3: argininosuccinate synthase (EC 6.3.4.5). Genes: argG (F7Q99_37845, A0A6N7L6K6)
  L-citrulline + L-aspartate + ATP = 2-(N(omega)-L-arginino)succinate + AMP + diphosphate + H(+) [RHEA:10932]
Step 3 of 3: argininosuccinate lyase (EC 4.3.2.1). Genes: argH (F7Q99_03935, A0A6N7KL12)
  2-(N(omega)-L-arginino)succinate = fumarate + L-arginine [RHEA:24020]

Not placed at a step:
Other members. Genes: argR (F7Q99_03940, A0A6N7KJ60)

Pathway: L-arginine biosynthesis (amino-acid biosynthesis) in Streptomyces kaniharaensis.
